Clusters of the STRING functional association network
Organism: Oryza meridionalis

Mixed, incl. BAG-associated GRAM protein 1-like, and Protein PSK SIMULATOR: A0A0E0CFG6, A0A0E0DHU9, A0A0E0DRR7, A0A0E0DY05, A0A0E0ETV5
Centrosome localization, and Response to cadmium ion: A0A0E0C0E2, A0A0E0CH83, A0A0E0D1P8, A0A0E0E3W4, A0A0E0E8Z3
RHD3/Sey1, and S-adenosyl-L-methionine transport: A0A0E0C3S9, A0A0E0DDE2, A0A0E0EZA4, A0A0E0F190, A0A0E0F1B4, A0A0E0F718
Mostly uncharacterized, incl. WHIM1 domain, and CW-type Zinc Finger: A0A0E0BY60, A0A0E0C5V6, A0A0E0CB63, A0A0E0CEM7, A0A0E0CFM3, A0A0E0CH50, A0A0E0CKX7, A0A0E0CNS6, A0A0E0CS01, A0A0E0CS36, A0A0E0D0F2, A0A0E0D4D9, A0A0E0D9D5, A0A0E0DDF7, A0A0E0DYP5, A0A0E0E2P0, A0A0E0E3T3, A0A0E0EG79, A0A0E0EHF9, A0A0E0EKF7, A0A0E0ENH9, A0A0E0EQL0, A0A0E0ETU9, A0A0E0F0C0
Mixed, incl. WHIM1 domain, and Extended PHD (ePHD) domain: A0A0E0BY60, A0A0E0C5V6, A0A0E0CB63, A0A0E0CEM7, A0A0E0CH50, A0A0E0CNS6, A0A0E0CS01, A0A0E0CS36, A0A0E0D0F2, A0A0E0D4D9, A0A0E0DYP5, A0A0E0EHF9, A0A0E0EKF7, A0A0E0ENH9, A0A0E0EQL0
Mixed, incl. WHIM1 domain, and Transcription facto Tfc3-like: A0A0E0C5V6, A0A0E0CEM7, A0A0E0CH50, A0A0E0CNS6, A0A0E0CS36, A0A0E0D0F2, A0A0E0DYP5, A0A0E0EHF9, A0A0E0ENH9, A0A0E0EQL0
WHIM1 domain, and Transcription facto Tfc3-like: A0A0E0C5V6, A0A0E0CEM7, A0A0E0CH50, A0A0E0CNS6, A0A0E0D0F2
Mixed, incl. Mitogen-activated protein (MAP) kinase, conserved site, and Calcium-dependent protein kinase activity: A0A0E0C4Z6, A0A0E0C5P3, A0A0E0CY93, A0A0E0DUS2, A0A0E0F0F2
Mixed, incl. rDNA protrusion, and Tudor domain: A0A0E0BY60, A0A0E0CB63, A0A0E0CS01, A0A0E0D4D9, A0A0E0EKF7
Mixed, incl. FtsH Extracellular, and SPARK domain: A0A0E0CFM3, A0A0E0CKX7, A0A0E0E2P0, A0A0E0EG79, A0A0E0F0C0
Mixed, incl. PRC-barrel-like superfamily, and Histone reader activity: A0A0E0C3J2, A0A0E0D030, A0A0E0E5T2, A0A0E0EKG9, A0A0E0F9J7
Mixed, incl. Ubiquitin-protein ligase E3A/B/C-like, and Regulation of exocytosis: A0A0E0BY51, A0A0E0C2Z9, A0A0E0CAU8, A0A0E0CAY6, A0A0E0CBJ4, A0A0E0CDW8, A0A0E0CM87, A0A0E0CUR4, A0A0E0D4M4, A0A0E0DH85, A0A0E0DMD6, A0A0E0DQW9, A0A0E0ETV4, A0A0E0F5Q3, A0A0E0FDW7
Mixed, incl. Regulation of exocytosis, and FAR1 DNA binding domain: A0A0E0BY51, A0A0E0C2Z9, A0A0E0CAY6, A0A0E0CBJ4, A0A0E0DH85, A0A0E0DQW9, A0A0E0ETV4, A0A0E0FDW7
Protein of unknown function DUF639, and Terpene synthase, N-terminal domain: A0A0E0CAU8, A0A0E0CDW8, A0A0E0CM87, A0A0E0CUR4, A0A0E0F5Q3
Mixed, incl. Kinesin complex, and PXA domain: A0A0E0BYA3, A0A0E0C459, A0A0E0CEE6, A0A0E0CEW8, A0A0E0CG13, A0A0E0CS56, A0A0E0CU26, A0A0E0CVW5, A0A0E0CVW6, A0A0E0CXL7, A0A0E0CZT5, A0A0E0D3X4, A0A0E0D5F3, A0A0E0D6V4, A0A0E0DBP2, A0A0E0DEG0, A0A0E0DMM3, A0A0E0DUX5, A0A0E0DYX3, A0A0E0E2B2, A0A0E0E5F2, A0A0E0EB62, A0A0E0EDL9, A0A0E0EEZ8, A0A0E0EGL3, A0A0E0EHK6, A0A0E0EHY3, A0A0E0ES26, A0A0E0F2J4, A0A0E0F2S7, A0A0E0F9H8
Mixed, incl. Kinesin complex, and PXA domain: A0A0E0CEE6, A0A0E0CEW8, A0A0E0CG13, A0A0E0CS56, A0A0E0CU26, A0A0E0CVW5, A0A0E0CVW6, A0A0E0CXL7, A0A0E0CZT5, A0A0E0D3X4, A0A0E0D6V4, A0A0E0DBP2, A0A0E0DEG0, A0A0E0DMM3, A0A0E0DUX5, A0A0E0DYX3, A0A0E0E5F2, A0A0E0EB62, A0A0E0EDL9, A0A0E0EEZ8, A0A0E0EHK6, A0A0E0F2J4, A0A0E0F2S7, A0A0E0F9H8
Mixed, incl. Kinesin complex, and PXA domain: A0A0E0CEE6, A0A0E0CS56, A0A0E0CU26, A0A0E0CVW5, A0A0E0CVW6, A0A0E0CXL7, A0A0E0D6V4, A0A0E0DBP2, A0A0E0DEG0, A0A0E0DUX5, A0A0E0DYX3, A0A0E0EB62, A0A0E0EDL9, A0A0E0EEZ8, A0A0E0EHK6, A0A0E0F2J4, A0A0E0F2S7
Mostly uncharacterized, incl. Endolysosome, and R3H domain-containing protein 4: A0A0E0CEE6, A0A0E0CS56, A0A0E0CU26, A0A0E0CXL7, A0A0E0DBP2, A0A0E0DEG0, A0A0E0DYX3, A0A0E0EB62, A0A0E0EDL9, A0A0E0EHK6, A0A0E0F2J4
Mixed, incl. Endolysosome, and NHL repeat: A0A0E0CS56, A0A0E0CU26, A0A0E0CXL7, A0A0E0DBP2, A0A0E0EHK6
PXA domain, and Kinesin-like protein KIF15/KIN-12: A0A0E0CVW5, A0A0E0CVW6, A0A0E0D6V4, A0A0E0DUX5, A0A0E0EEZ8, A0A0E0F2S7
Mixed, incl. Centrosome, and Lysosome organization: A0A0E0BYA3, A0A0E0C459, A0A0E0E2B2, A0A0E0EGL3, A0A0E0EHY3, A0A0E0ES26
Mixed, incl. Rust resistance kinase Lr10, and NAF domain: A0A0E0BW50, A0A0E0BYQ8, A0A0E0CUI4, A0A0E0DJG6, A0A0E0FE08
Mediator complex: A0A0E0C0B3, A0A0E0C2E5, MED11, A0A0E0D293, A0A0E0DM86, A0A0E0DPQ7, A0A0E0E924, A0A0E0EFA7, MED4, A0A0E0EZI8, A0A0E0F0Q7, A0A0E0F0S3, MED17
Mixed, incl. Regulation of cell wall pectin metabolic process, and Mediator of RNA polymerase II transcription subunit 32: A0A0E0C0B3, A0A0E0D293, A0A0E0DM86, A0A0E0EZI8, A0A0E0F0Q7
Protein NPG1-like, and Hyccin: A0A0E0CBK9, A0A0E0CWR9, A0A0E0CZJ7, A0A0E0DYE2, A0A0E0EYS8, A0A0E0F2Y0, A0A0E0F8S7
CG-1 DNA-binding domain, and IPT/TIG domain: A0A0E0CCC5, A0A0E0D1G5, A0A0E0DE18, A0A0E0DY53, A0A0E0EEL8
Mixed, incl. PHD finger protein 12, and Morc, S5 domain 2-like: A0A0E0CDC8, A0A0E0DCA9, A0A0E0DNT7, A0A0E0EPA9, A0A0E0EZW7
Tricarboxylic acid cycle, and Malic enzyme activity: A0A0E0BVY6, A0A0E0BYG6, A0A0E0BZY5, A0A0E0C0N2, A0A0E0C1E4, A0A0E0C5C3, A0A0E0C5G5, A0A0E0C7E0, A0A0E0C7S6, A0A0E0C7S9, A0A0E0C7Y2, A0A0E0C803, A0A0E0C846, A0A0E0C9S8, A0A0E0CF35, A0A0E0CH72, A0A0E0CHL8, A0A0E0CID7, A0A0E0CMT3, A0A0E0CNK4, A0A0E0CPG5, A0A0E0CSL2, A0A0E0CUW4, A0A0E0CW03, A0A0E0CY82, A0A0E0D075, A0A0E0D2H1, A0A0E0D7J3, A0A0E0D8I6, A0A0E0DFZ0, A0A0E0DGT5, A0A0E0DK60, A0A0E0DMB7, A0A0E0DMY4, A0A0E0DR93, A0A0E0DS83, A0A0E0DZM2, A0A0E0E1G7, A0A0E0E221, A0A0E0E2R4, A0A0E0E784, A0A0E0EDI9, A0A0E0EEE0, A0A0E0EES4, A0A0E0EH87, A0A0E0EI88, A0A0E0EK94, A0A0E0ELW3, A0A0E0EMV1, A0A0E0EP33, A0A0E0EQP2, A0A0E0ESI1, A0A0E0EVH5, A0A0E0EYX8, A0A0E0EZM1, A0A0E0F3P2, A0A0E0F8T3, A0A0E0FET3
Tricarboxylic acid cycle, and ATP citrate synthase activity: A0A0E0BZY5, A0A0E0C0N2, A0A0E0C5C3, A0A0E0C5G5, A0A0E0C7S6, A0A0E0C7S9, A0A0E0C803, A0A0E0CF35, A0A0E0CH72, A0A0E0CHL8, A0A0E0CID7, A0A0E0CMT3, A0A0E0CNK4, A0A0E0CPG5, A0A0E0CSL2, A0A0E0CUW4, A0A0E0CW03, A0A0E0D075, A0A0E0D8I6, A0A0E0DFZ0, A0A0E0DMB7, A0A0E0DS83, A0A0E0DZM2, A0A0E0E1G7, A0A0E0E2R4, A0A0E0E784, A0A0E0EDI9, A0A0E0EEE0, A0A0E0EH87, A0A0E0EI88, A0A0E0EK94, A0A0E0ELW3, A0A0E0EMV1, A0A0E0ESI1, A0A0E0EVH5, A0A0E0F8T3
Mixed, incl. NAF domain, and PPM-type phosphatase, divalent cation binding: A0A0E0DI28, A0A0E0DTU6, A0A0E0E2H0, A0A0E0ER62, A0A0E0FE09
Tricarboxylic acid cycle, and ATP citrate synthase activity: A0A0E0BZY5, A0A0E0C0N2, A0A0E0C5C3, A0A0E0C5G5, A0A0E0C7S6, A0A0E0C7S9, A0A0E0C803, A0A0E0CF35, A0A0E0CH72, A0A0E0CHL8, A0A0E0CID7, A0A0E0CMT3, A0A0E0CNK4, A0A0E0CSL2, A0A0E0CUW4, A0A0E0CW03, A0A0E0D075, A0A0E0DFZ0, A0A0E0DZM2, A0A0E0E1G7, A0A0E0E2R4, A0A0E0E784, A0A0E0EDI9, A0A0E0EEE0, A0A0E0EH87, A0A0E0EI88, A0A0E0ELW3, A0A0E0EMV1, A0A0E0ESI1, A0A0E0EVH5, A0A0E0F8T3
Tricarboxylic acid cycle: A0A0E0BZY5, A0A0E0C0N2, A0A0E0C5C3, A0A0E0C5G5, A0A0E0C7S9, A0A0E0CF35, A0A0E0CH72, A0A0E0CID7, A0A0E0CMT3, A0A0E0CNK4, A0A0E0CUW4, A0A0E0D075, A0A0E0DFZ0, A0A0E0E1G7, A0A0E0E784, A0A0E0EDI9, A0A0E0EH87, A0A0E0EI88, A0A0E0ELW3, A0A0E0EMV1, A0A0E0F8T3
Tricarboxylic acid metabolic process, and succinate-CoA ligase complex: A0A0E0BZY5, A0A0E0C0N2, A0A0E0C5G5, A0A0E0CH72, A0A0E0CID7, A0A0E0CMT3, A0A0E0CNK4, A0A0E0CUW4, A0A0E0D075, A0A0E0DFZ0, A0A0E0E1G7, A0A0E0E784, A0A0E0EDI9
Citrate metabolic process, and Isocitrate dehydrogenase NADP-dependent: A0A0E0C5G5, A0A0E0CH72, A0A0E0CID7, A0A0E0CUW4, A0A0E0DFZ0, A0A0E0E1G7
Mixed, incl. ATP-grasp domain, and Ribosomal protein S14, conserved site: A0A0E0C7S9, A0A0E0CF35, A0A0E0EH87, A0A0E0EI88, A0A0E0EMV1, A0A0E0F8T3
Aspartate/other aminotransferase, and Alanine metabolism: A0A0E0C803, A0A0E0CHL8, A0A0E0CSL2, A0A0E0E2R4, A0A0E0EEE0, A0A0E0ESI1
Malate dehydrogenase activity, and Phosphoenolpyruvate carboxykinase activity: A0A0E0BVY6, A0A0E0BYG6, A0A0E0C1E4, A0A0E0C7E0, A0A0E0C7Y2, A0A0E0C846, A0A0E0C9S8, A0A0E0CY82, A0A0E0D2H1, A0A0E0D7J3, A0A0E0DGT5, A0A0E0DK60, A0A0E0DMY4, A0A0E0DR93, A0A0E0E221, A0A0E0EES4, A0A0E0EP33, A0A0E0EQP2, A0A0E0EYX8, A0A0E0EZM1, A0A0E0F3P2, A0A0E0FET3
L-malate dehydrogenase activity, and Malic enzyme, NAD-binding: A0A0E0C7E0, A0A0E0C846, A0A0E0C9S8, A0A0E0D7J3, A0A0E0DGT5, A0A0E0E221, A0A0E0EES4, A0A0E0EP33, A0A0E0EYX8, A0A0E0EZM1, A0A0E0FET3
Malate dehydrogenase, NAD-dependent, cytosolic, and Malic enzyme, NAD-binding: A0A0E0C7E0, A0A0E0DGT5, A0A0E0EYX8, A0A0E0EZM1, A0A0E0FET3
Mixed, incl. KA1 domain/Ssp2, C-terminal, and Receptor-like cytosolic serine/threonine-protein kinase RBK1/2/STUNTED: A0A0E0BZ79, A0A0E0CZS3, A0A0E0D5E1, A0A0E0D9C1, A0A0E0DD21, A0A0E0DU00, A0A0E0E4C7, A0A0E0EBV4, A0A0E0EVA4, A0A0E0F436
